# Terpenoid backbone biosynthesis - Aliarcobacter lanthieri
KEGG pathway alan00900
Organism: Aliarcobacter lanthieri (Prokaryotes > Bacteria > Campylobacterota > Aliarcobacter)
Genes are placed on KEGG's reference pathway by orthology. The organism may not use every step.
Class: Metabolism > Metabolism of terpenoids and polyketides

Terpenoids, also known as isoprenoids, are a large class of natural products consisting of isoprene (C5) units. There are two biosynthetic pathways, the mevalonate pathway and the non-mevalonate pathway or the MEP/DOXP pathway, for the terpenoid building blocks: isopentenyl diphosphate (IPP) and dimethylallyl diphosphate (DMAPP). The action of prenyltransferases then generates higher-order building blocks: geranyl diphosphate (GPP), farsenyl diphosphate (FPP), and geranylgeranyl diphosphate (GGPP), which are the precursors of monoterpenoids (C10), sesquiterpenoids (C15), and diterpenoids (C20), respectively. Condensation of these building blocks gives rise to the precursors of sterols (C30) and carotenoids (C40). The MEP/DOXP pathway is absent in higher animals and fungi, but in green plants the MEP/DOXP and mevalonate pathways co-exist in separate cellular compartments. The MEP/DOXP pathway, operating in the plastids, is responsible for the formation of essential oil monoterpenes and linalyl acetate, some sesquiterpenes, diterpenes, and carotenoids and phytol. The mevalonate pathway, operating in the cytosol, gives rise to triterpenes, sterols, and most sesquiterpenes.

C5 isoprenoid biosynthesis, non-mevalonate pathway (module M00096, partly present)
1) D-Glyceraldehyde 3-phosphate + Pyruvate <=> 1-Deoxy-D-xylulose 5-phosphate. Pyruvate + D-Glyceraldehyde 3-phosphate <=> 1-Deoxy-D-xylulose 5-phosphate + CO2 (R05636, EC 2.2.1.7). Catalysed by 1-deoxy-D-xylulose-5-phosphate synthase: dxs (ALANTH_2073).
2) 1-Deoxy-D-xylulose 5-phosphate => 2-C-Methyl-D-erythritol 4-phosphate. 2-C-Methyl-D-erythritol 4-phosphate + NADP+ <=> 1-Deoxy-D-xylulose 5-phosphate + NADPH + H+ (R05688, EC 1.1.1.267). Catalysed by 1-deoxy-D-xylulose-5-phosphate reductoisomerase: dxr (ALANTH_0199).
3) 2-C-Methyl-D-erythritol 4-phosphate => 4-(Cytidine 5'-diphospho)-2-C-methyl-D-erythritol. 2-C-Methyl-D-erythritol 4-phosphate + CTP <=> 4-(Cytidine 5'-diphospho)-2-C-methyl-D-erythritol + Diphosphate (R05633, EC 2.7.7.60). Catalysed by 2-C-methyl-D-erythritol 4-phosphate cytidylyltransferase / 2-C-methyl-D-erythritol 2,4-cyclodiphosphate synthase: ispDF (ALANTH_0140).
4) 4-(Cytidine 5'-diphospho)-2-C-methyl-D-erythritol => 2-Phospho-4-(cytidine 5'-diphospho)-2-C-methyl-D-erythritol. 4-(Cytidine 5'-diphospho)-2-C-methyl-D-erythritol + ATP <=> 2-Phospho-4-(cytidine 5'-diphospho)-2-C-methyl-D-erythritol + ADP (R05634, EC 2.7.1.148). Catalysed by 4-diphosphocytidyl-2-C-methyl-D-erythritol kinase: ispE (ALANTH_2019).
5) 2-Phospho-4-(cytidine 5'-diphospho)-2-C-methyl-D-erythritol => 2-C-Methyl-D-erythritol 2,4-cyclodiphosphate. 2-Phospho-4-(cytidine 5'-diphospho)-2-C-methyl-D-erythritol <=> 2-C-Methyl-D-erythritol 2,4-cyclodiphosphate + CMP (R05637, EC 4.6.1.12). Catalysed by 2-C-methyl-D-erythritol 4-phosphate cytidylyltransferase / 2-C-methyl-D-erythritol 2,4-cyclodiphosphate synthase: ispDF.
6) 2-C-Methyl-D-erythritol 2,4-cyclodiphosphate => 1-Hydroxy-2-methyl-2-butenyl 4-diphosphate. 2-C-Methyl-D-erythritol 2,4-cyclodiphosphate + 2 Reduced ferredoxin <=> 1-Hydroxy-2-methyl-2-butenyl 4-diphosphate + H2O + 2 Oxidized ferredoxin (R08689, EC 1.17.7.1). Catalysed by (E)-4-hydroxy-3-methylbut-2-enyl-diphosphate synthase: ispG (ALANTH_0714). Alternatively: 1-Hydroxy-2-methyl-2-butenyl 4-diphosphate + H2O + Oxidized flavodoxin <=> 2-C-Methyl-D-erythritol 2,4-cyclodiphosphate + Reduced flavodoxin (R10859, EC 1.17.7.3). Catalysed by (E)-4-hydroxy-3-methylbut-2-enyl-diphosphate synthase: ispG.
7) 1-Hydroxy-2-methyl-2-butenyl 4-diphosphate => Isopentenyl diphosphate. 1-Hydroxy-2-methyl-2-butenyl 4-diphosphate + 2 Reduced ferredoxin + 2 H+ <=> Isopentenyl diphosphate + 2 Oxidized ferredoxin + H2O (R05884, EC 1.17.7.4). Catalysed by 4-hydroxy-3-methylbut-2-en-1-yl diphosphate reductase: ispH (ALANTH_1988).
8) Isopentenyl diphosphate <=> Dimethylallyl diphosphate. Reaction R01123. No gene is listed for this step.

C10-C20 isoprenoid biosynthesis, bacteria (module M00364, partly present)
1) Dimethylallyl diphosphate + Isopentenyl diphosphate => Geranyl diphosphate. Dimethylallyl diphosphate + Isopentenyl diphosphate <=> Diphosphate + Geranyl diphosphate (R01658, EC 2.5.1.1). Catalysed by geranylgeranyl diphosphate synthase, type II: ispA (ALANTH_0484).
2) Geranyl diphosphate + Isopentenyl diphosphate => trans,trans-Farnesyl diphosphate. Geranyl diphosphate + Isopentenyl diphosphate <=> Diphosphate + trans,trans-Farnesyl diphosphate (R02003, EC 2.5.1.10). Catalysed by geranylgeranyl diphosphate synthase, type II: ispA.
3) trans,trans-Farnesyl diphosphate + Isopentenyl diphosphate => Geranylgeranyl diphosphate. trans,trans-Farnesyl diphosphate + Isopentenyl diphosphate <=> Diphosphate + Geranylgeranyl diphosphate (R02061, EC 2.5.1.29). Catalysed by geranylgeranyl diphosphate synthase, type II: ispA.

Further reactions
  trans-Anhydromevalonate 5-phosphate => Isopentenyl phosphate. trans-Anhydromevalonate 5-phosphate <=> Isopentenyl phosphate + CO2 (R12895, EC 4.1.1.126). Catalysed by flavin prenyltransferase: ubiX (ALANTH_1518).
  1-Hydroxy-2-methyl-2-butenyl 4-diphosphate => Dimethylallyl diphosphate. Dimethylallyl diphosphate + 2 Oxidized ferredoxin + H2O <=> 1-Hydroxy-2-methyl-2-butenyl 4-diphosphate + 2 Reduced ferredoxin + 2 H+ (R08210, EC 1.17.7.4). Catalysed by 4-hydroxy-3-methylbut-2-en-1-yl diphosphate reductase: ispH.
  trans,trans-Farnesyl diphosphate => di-trans,poly-cis-Undecaprenyl diphosphate. trans,trans-Farnesyl diphosphate + 8 Isopentenyl diphosphate <=> di-trans,poly-cis-Undecaprenyl diphosphate + 8 Diphosphate (R06447, EC 2.5.1.31). Catalysed by undecaprenyl diphosphate synthase: ispU (ALANTH_2098).
  trans,trans-Farnesyl diphosphate => all-trans-Octaprenyl diphosphate. trans,trans-Farnesyl diphosphate + 5 Isopentenyl diphosphate <=> all-trans-Octaprenyl diphosphate + 5 Diphosphate (R09248, EC 2.5.1.90). Catalysed by octaprenyl-diphosphate synthase: ispB (ALANTH_0438).
